Organism: Nitrosomonas aestuarii. Proteins placed by automatic annotation (unreviewed entries).

Sub-pathway: D-alanine from L-alanine
Step 1 of 1: alanine racemase (EC 5.1.1.1). Genes: SAMN05216302_100340 (A0A1I3Y5Q5)
  L-alanine = D-alanine [RHEA:20249]

Pathway: D-alanine biosynthesis (amino-acid biosynthesis) in Nitrosomonas aestuarii.
